TRIM6: predicted functional interactions
Reactome functional interaction network. Organism: Homo sapiens.

TRIM6 has a predicted functional interaction (classifier score) with TRIM34 (0.95).